Organism: Fragaria vesca
Source: MapMan bin assignment (PLAZA 5.0)

Genes assigned to this bin (2):
- FvH4_7g19881
- FvH4_2g38930

MapMan bin: RNA biosynthesis > RNA polymerase II-dependent transcription > transcription initiation > TFIIf basal transcription factor heterodimer > subunit beta
Identifier: 15.3.3.4.2
Parent bin: RNA biosynthesis > RNA polymerase II-dependent transcription > transcription initiation > TFIIf basal transcription factor heterodimer
